One subsystem of EMBL GEMs Cnuella takakiae RG1 1, a genome-scale metabolic model of Cnuella takakiae RG1 1: 19 reactions and 17 genes.
The model file names no subsystems; reactions are grouped by the subsystem or pathway that their identifiers have in BiGG, VMH, KEGG or MetaCyc, so a group may be only a fragment of its pathway.

- Acetyl-CoA + L-Homoserine <-> CoA + O Acetyl L homoserine in the cytosol. Homoserine O trans acetylase (EC 2.3.1.31), encoded by WP_073042954.1 or WP_073046079.1.
- Hydrogen sulfide + O Acetyl L homoserine -> Acetate + H+ + L-Homocysteine in the cytosol. O acetylhomoserine  thiol  lyase (EC 2.5.1.49), encoded by WP_073042954.1 or WP_073044196.1.
- S-Adenosyl-L-homocysteine + H2O <-> Adenosine + L-Homocysteine in the cytosol. Adenosylhomocysteinase (EC 3.3.1.1), encoded by WP_073043070.1.
- L-Homocysteine + L-Serine -> L-Cystathionine + H2O in the cytosol. Cystathionine beta synthase (EC 4.2.1.22), encoded by WP_073047066.1.
- L-Cystathionine + H2O -> 2-Oxobutanoate + L-Cysteine + Ammonium in the cytosol. Cystathionine g lyase (EC 4.4.1.1), encoded by WP_073044196.1.
- L-Cysteine + O Acetyl L homoserine -> Acetate + L-Cystathionine + H+ in the cytosol. Metb1 (EC 2.5.1.48), encoded by WP_073044196.1 or WP_073044773.1.
- L-Cysteine + O-Succinyl-L-homoserine -> L-Cystathionine + H+ + Succinate in the cytosol. O-succinylhomoserine lyase (L-cysteine) (EC 2.5.1.48), encoded by WP_073044196.1 or WP_073044773.1 or (WP_073044196.1 and WP_073046085.1).
- 5-Methyltetrahydrofolate + L-Homocysteine -> H+ + L-Methionine + 5,6,7,8-Tetrahydrofolate in the cytosol. Methionine synthase (EC 2.1.1.13), encoded by WP_073046879.1 or WP_083639265.1.
- ATP + H2O + L-Methionine -> S-Adenosyl-L-methionine + Phosphate + Diphosphate in the cytosol. Methionine adenosyltransferase (EC 2.5.1.6), encoded by WP_073040082.1 or WP_083596309.1.
- S-Adenosyl-L-methionine + Cytosine <-> S-Adenosyl-L-homocysteine + H+ + 5-Methylcytosine in the cytosol. Cytosine 5 methyltransferase (EC 2.1.1.37), no gene assigned.
- H2O + L-Methionine -> 2-Oxobutanoate + Ammonium + Methanethiol in the cytosol. Methionine g lyase (EC 4.4.1.11), encoded by WP_073043506.1.
- Hydrogen peroxide + L-Methionine -> H2O + L-Methionine Sulfoxide in the cytosol. Methionine oxidation (spontaneous), spontaneous (no gene).
- L-Methionine Sulfoxide + Reduced thioredoxin -> H2O + L-Methionine + Oxidized thioredoxin in the cytosol. L-methionine-S-oxide reductase (EC 1.8.4.14), encoded by WP_073039417.1 or WP_083596360.1.
- Hydrogen peroxide + L-Methionine -> H2O + L-methionine-R-sulfoxide in the cytosol. Methionine oxidation 2 (spontaneous), spontaneous (no gene).
- L-methionine-R-sulfoxide + Reduced thioredoxin -> H2O + L-Methionine + Oxidized thioredoxin in the cytosol. L-methionine-R-sulfoxide reductase (EC 1.8.4.14), encoded by WP_073046997.1 or (WP_073039044.1 and WP_073046997.1) or (WP_073046337.1 and WP_073046997.1).
- 5-Methyltetrahydrofolate + L-Homocysteine -> L-Methionine + 5,6,7,8-Tetrahydrofolate in the cytosol. METS (EC 2.1.1.13), encoded by WP_073046879.1.
- L-Homoserine + Succinyl-CoA -> CoA + O-Succinyl-L-homoserine in the cytosol. Homoserine O-succinyltransferase (EC 2.3.1.46), no gene assigned.
- Hydrogen sulfide + O-Succinyl-L-homoserine -> H+ + L-Homocysteine + Succinate in the cytosol. O-succinylhomoserine lyase (H2S) (EC 2.5.1.48), encoded by WP_073042954.1 or WP_073044196.1 or WP_073044773.1.
- H2O + O-Succinyl-L-homoserine -> 2-Oxobutanoate + H+ + Ammonium + Succinate in the cytosol. O succinylhomoserine lyase  elimination   reversible (EC 4.2.99.9), encoded by WP_073044196.1 or WP_073044773.1 or (WP_073044196.1 and WP_073046085.1).

Genes: WP_073043070.1, WP_073042954.1, WP_073044196.1, WP_073047066.1, WP_073046079.1, WP_073040082.1, WP_083596309.1, WP_073044773.1, WP_073043506.1, WP_073046879.1, WP_083639265.1, WP_073039417.1, WP_083596360.1, WP_073046997.1, WP_073039044.1, WP_073046337.1, WP_073046085.1

Subsystem: Methionine Metabolism